One subsystem of ATCC31280 (hongzhonglu/AlphaGEM), a genome-scale metabolic model of Actinosynnema pretiosum: 4 reactions and 6 genes.

1. dTTP:alpha-D-glucose-1-phosphate thymidylyltransferase, EC 2.7.7.24
   Glucose-1-phosphate + TTP <-> PPi + dTDPglucose  (cytosol)
   Genes: 42197.4.peg.6757

2. dTDPglucose 4,6-hydro-lyase, EC 4.2.1.46
   dTDPglucose -> H2O + dTDP-4-oxo-6-deoxy-D-glucose  (cytosol)
   Genes: 42197.4.peg.6454

3. dTDP-4-dehydro-6-deoxy-D-glucose 3,5-epimerase, EC 5.1.3.13
   dTDP-4-oxo-6-deoxy-D-glucose <-> dTDP-4-oxo-L-rhamnose  (cytosol)
   Genes: 42197.4.peg.6393 or 42197.4.peg.1782

4. dTDP-6-deoxy-L-mannose:NADP+ 4-oxidoreductase, EC 1.1.1.133
   NADP + dTDP-rhamnose <-> H+ + NADPH + dTDP-4-oxo-L-rhamnose  (cytosol)
   Genes: (42197.4.peg.6453 or 42197.4.peg.2051) or (42197.4.peg.2051 or 42197.4.peg.6453)

Subsystem: Streptomycin biosynthesis